Intestinal immune network for IgA production - Chelonia mydas (green sea turtle)
KEGG pathway cmy04672
Organism: Chelonia mydas (green sea turtle) (Eukaryotes > Animals > Reptiles > Testudines)
Projected from a reference pathway through KEGG orthologs, so not all of it need apply to this organism.
Class: Organismal Systems > Immune system

The intestine is the largest lymphoid tissue in the body. One striking feature of intestinal immunity is its ability to generate great amounts of noninflammatory immunoglobulin A (IgA) antibodies that serve as the first line of defense against microorganisms. The basic map of IgA production includes induction of mucosal B cells in the Peyer's patches, circulation through the bloodstream and homing to intestinal mucosa of IgA-commited plasma cells, and local antibody production for export across the intestinal membranes. Multiple cytokines, including TGF-{beta}, IL-10, IL-4, IL-5, and IL-6, are required to promote IgA class switching and terminal differentiation process of the B cells. Secreted IgA promotes immune exclusion by entrapping dietary antigens and microorganisms in the mucus and functions for neutralization of toxins and pathogenic microbes.

Interactions and regulation (reference wiring, genes placed by orthology)
* Key: -> activation, -| inhibition, => induced expression, =| repressed expression, --- binding, -+- dissociation, ..> indirect effect, -/- lost interaction, ... state change.
* CD80 -> CD28 (binding/association)
* 102929303 [MHC2] group (102929303 [MHC2], 102931501 [MHC2], 102933762 [MHC2], 102935774 [MHC2], 102942060 [MHC2], 114018492 [MHC2], 119567537 [MHC2], 119567538 [MHC2], 122461327 [MHC2]) -> 119563598 [TRAV] (binding/association)
* TNFSF13B -> TNFRSF13B; TNFRSF17; TNFRSF13C (binding/association)
* MADCAM1 --- ITGA4/ITGB7
* CXCL12 --- CXCR4
* CD40LG -> CD40 (binding/association)
* 102944450 [ICOSLG] -> 102947342 [ICOS] (binding/association)
* IL15 --- IL15RA

Genes
* CD40 (102941434): tumor necrosis factor receptor superfamily member 5 isoform X1 [K03160]
* CD40LG (102945133): LOW QUALITY PROTEIN: CD40 ligand [K03161]
* 102930724: C-C chemokine receptor type 9 [K04184]
* CCR9 (102930946): C-C chemokine receptor type 9 isoform X1 [K04184]
* CCR10 (102943830): C-C chemokine receptor type 10 [K04185]
* CXCR4 (102947229): C-X-C chemokine receptor type 4 [K04189]
* MAP3K14 (102939834): mitogen-activated protein kinase kinase kinase 14 isoform X1 [K04466; EC 2.7.11.25]
* IL15RA (114018524): interleukin-15 receptor subunit alpha isoform X1 [K05074]
* TNFRSF13B (102940832): tumor necrosis factor receptor superfamily member 13B isoform X1 [K05150]
* TNFRSF13C (114019646): tumor necrosis factor receptor superfamily member 13C [K05151]
* TNFRSF17 (102939565): tumor necrosis factor receptor superfamily member 17 [K05153]
* IL6 (102935916): interleukin 6 [K05405]
* CD80 (102931306): T-lymphocyte activation antigen CD80 isoform X1 [K05412]
* IL15 (102931184): interleukin 15 [K05433]
* IL10 (102943573): interleukin 10 [K05443]
* TNFSF13B (102930623): tumor necrosis factor ligand superfamily member 13B [K05476]
* CD28 (102947562): T-cell-specific surface glycoprotein CD28 [K06470]
* ITGA4 (102929730): LOW QUALITY PROTEIN: integrin alpha-4 [K06483]
* ITGB7 (102934106): integrin beta-7 isoform X2 [K06590]
* 102944450: ICOS ligand [K06710]
* 102947342: inducible T-cell costimulator [K06713]
* 102929303: HLA class II histocompatibility antigen, DR alpha chain isoform X1 [K06752]
* 102931501: class II histocompatibility antigen, M alpha chain [K06752]
* 102933762: LOW QUALITY PROTEIN: HLA class II histocompatibility antigen, DQ beta 1 chain [K06752]
* 102935774: HLA class II histocompatibility antigen, DR alpha chain-like isoform X1 [K06752]
* 102942060: rano class II histocompatibility antigen, A beta chain isoform X1 [K06752]
* 114018492: DLA class II histocompatibility antigen, DR-1 beta chain isoform X1 [K06752]
* 119567537: HLA class II histocompatibility antigen, DR alpha chain [K06752]
* 119567538: HLA class II histocompatibility antigen, DR alpha chain-like isoform X2 [K06752]
* 122461327: HLA class II histocompatibility antigen, DR alpha chain-like isoform X1 [K06752]
* MADCAM1 (114022440): mucosal vascular addressin cell adhesion molecule 1 [K06779]
* CXCL12 (102932326): C-X-C motif chemokine 12 [K10031]
* 119563598: T cell receptor alpha chain V region [K10784]
* AICDA (102933542): single-stranded DNA cytosine deaminase [K10989; EC 3.5.4.38]
* PIGR (102942917): polymeric immunoglobulin receptor [K13073]
* TGFB1 (114022153): transforming growth factor beta-1 proprotein [K13375]
